Organism: Lawsonella clevelandensis. Proteins placed by automatic annotation (unreviewed entries).

Member: glycine hydroxymethyltransferase (EC 2.1.2.1). Genes: glyA1 (LC603019_00399, A0A0M4M7Q8)
  (6R)-5,10-methylene-5,6,7,8-tetrahydrofolate + glycine + H2O = (6S)-5,6,7,8-tetrahydrofolate + L-serine [RHEA:15481]
Member: methylenetetrahydrofolate reductase (NADH) (EC 1.5.1.54); methylenetetrahydrofolate reductase [NAD(P)H] (EC 1.5.1.20). Genes: metF (LC603019_01551, A0A5E3ZZ29)
  (6S)-5-methyl-5,6,7,8-tetrahydrofolate + NAD(+) = (6R)-5,10-methylene-5,6,7,8-tetrahydrofolate + NADH + H(+) [RHEA:19821]
Member: methylenetetrahydrofolate dehydrogenase (NADP(+)) (EC 1.5.1.5); methenyltetrahydrofolate cyclohydrolase (EC 3.5.4.9). Genes: folD (LC603019_01238, A0A0M3TBU4)
  (6R)-5,10-methylene-5,6,7,8-tetrahydrofolate + NADP(+) = (6R)-5,10-methenyltetrahydrofolate + NADPH [RHEA:22812]
  (6R)-5,10-methenyltetrahydrofolate + H2O = (6R)-10-formyltetrahydrofolate + H(+) [RHEA:23700]

Pathway: tetrahydrofolate interconversion (one-carbon metabolism) in Lawsonella clevelandensis.
